Organism: Spirodela polyrhiza
Source: MapMan bin assignment (MapMan store resource 545)

Genes assigned to this bin (2):
- spipo3g0014800
- spipo3g0014900

MapMan bin: RNA processing > RNA export > mRNA export regulation > regulatory protein (LNO1)
Identifier: 16.3.4.3
Parent bin: RNA processing > RNA export > mRNA export regulation
